S-adenosyl-L-methionine biosynthesis in Legionella worsleiensis

Class: Amino-acid biosynthesis. Proteins placed by automatic annotation (unreviewed entries).

Sub-pathway: S-adenosyl-L-methionine from L-methionine
Step 1 of 1: methionine adenosyltransferase (EC 2.5.1.6). Genes: metK (Lwor_0799, A0A0W1AJ27)
  L-methionine + ATP + H2O = S-adenosyl-L-methionine + phosphate + diphosphate [RHEA:21080]
